Tetrahydrofolate interconversion in Wallemia ichthyophaga EXF-994

Class: One-carbon metabolism. Proteins placed by automatic annotation (unreviewed entries).

Member: glycine hydroxymethyltransferase (EC 2.1.2.1). Genes: J056_001099 (R9ADH6)
  (6R)-5,10-methylene-5,6,7,8-tetrahydrofolate + glycine + H2O = (6S)-5,6,7,8-tetrahydrofolate + L-serine [RHEA:15481]
Other members. Genes: J056_001516 (R9AC58), J056_004424 (R9AFX7), J056_002521 (R9AGK6)
